O-Antigen nucleotide sugar biosynthesis - Sulfitobacter mediterraneus
KEGG pathway smed00541
Organism: Sulfitobacter mediterraneus (Prokaryotes > Bacteria > Alphaproteobacteria > Sulfitobacter)
The steps and any description are KEGG's general ones. This genome's genes are matched to them by orthology.
Class: Metabolism > Glycan biosynthesis and metabolism

The O-antigen is a repetitive glycan polymer with a repeat unit of two to six sugar residues, and comprises the outermost and immunogenic domain of the lipopolysaccharide (map00540). Most of the sugar residues are derived from nucleotide sugars and the genes for their biosynthesis seem to be well conserved among Gram-negative bacterial species. They include UDP-sugars synthesized from Glc-1P via UDP-Glc or from GlcNAc-1P via UDP-GlcNAc, GDP-sugars synthesized from Fru-6P via GDP-Man, and dTDP-sugars and CDP-sugars synthesized from Glc-1P via dTDP-Glc and CDP-Glc, respectively. CMP-sugars are also synthesized from UDP-GlcNAc. The O-antigen nucleotide sugar biosynthesis genes often form gene clusters with glycosyltransferase genes and other processing genes such as for translocation and polymerization.

dTDP-L-Rha biosynthesis, Glc-1P => dTDP-L-Rha (module M00793, complete in this genome)
Step 1: D-Glucose 1-phosphate => dTDP-glucose. dTTP + D-Glucose 1-phosphate <=> Diphosphate + dTDP-glucose (R02328, EC 2.7.7.24). Catalysed by glucose-1-phosphate thymidylyltransferase: rfbA (JNX03_13775).
Step 2: dTDP-glucose => dTDP-4-oxo-6-deoxy-D-glucose. dTDP-glucose <=> dTDP-4-oxo-6-deoxy-D-glucose + H2O (R06513, EC 4.2.1.46). Catalysed by dTDP-glucose 4,6-dehydratase: rfbB (JNX03_13765).
Step 3: dTDP-4-oxo-6-deoxy-D-glucose <=> dTDP-4-dehydro-beta-L-rhamnose (R06514, EC 5.1.3.13). Catalysed by dTDP-4-dehydrorhamnose 3,5-epimerase: rfbC (JNX03_13760).
Step 4: dTDP-4-dehydro-beta-L-rhamnose => dTDP-L-rhamnose. dTDP-L-rhamnose + NADP+ <=> dTDP-4-dehydro-beta-L-rhamnose + NADPH + H+ (R02777, EC 1.1.1.133). Catalysed by dTDP-4-dehydrorhamnose reductase: rfbD (JNX03_13770).

CMP-KDO biosynthesis, ribulose-5P => CMP-KDO (module M00063, partly present)
Step 1: D-Ribulose 5-phosphate <=> D-Arabinose 5-phosphate. D-Arabinose 5-phosphate <=> D-Ribulose 5-phosphate (R01530, EC 5.3.1.13). Catalysed by arabinose-5-phosphate isomerase: JNX03_13105.
Step 2: D-Arabinose 5-phosphate => 3-Deoxy-D-manno-octulosonate 8-phosphate. 3-Deoxy-D-manno-octulosonate 8-phosphate + Orthophosphate <=> Phosphoenolpyruvate + D-Arabinose 5-phosphate + H2O (R03254, EC 2.5.1.55). Catalysed by 2-dehydro-3-deoxyphosphooctonate aldolase (KDO 8-P synthase): kdsA (JNX03_08985).
Step 3: 3-Deoxy-D-manno-octulosonate 8-phosphate => 3-Deoxy-D-manno-octulosonate. Reaction R03350. No gene is listed for this step.
Step 4: 3-Deoxy-D-manno-octulosonate => CMP-3-deoxy-D-manno-octulosonate. CTP + 3-Deoxy-D-manno-octulosonate <=> Diphosphate + CMP-3-deoxy-D-manno-octulosonate (R03351, EC 2.7.7.38). Catalysed by 3-deoxy-manno-octulosonate cytidylyltransferase (CMP-KDO synthetase): JNX03_13170.

UDP-GalNAcA biosynthesis, UDP-GlcNAc => UDP-GalNAcA (module M01036, partly present)
Step 1: UDP-N-acetyl-alpha-D-glucosamine => UDP-N-acetyl-2-amino-2-deoxy-D-glucuronate. UDP-N-acetyl-alpha-D-glucosamine + 2 NAD+ + H2O <=> UDP-N-acetyl-2-amino-2-deoxy-D-glucuronate + 2 NADH + 2 H+ (R00421, EC 1.1.1.136). Catalysed by UDP-N-acetyl-D-glucosamine/UDP-N-acetyl-D-galactosamine dehydrogenase: JNX03_16375.
Step 2: UDP-N-acetyl-2-amino-2-deoxy-D-glucuronate <=> UDP-N-acetyl-D-galactosaminuronic acid. Reaction R08706. No gene is listed for this step.
Step 3: From the substrate of step 1: UDP-N-acetyl-alpha-D-glucosamine => UDP-N-acetyl-D-galactosamine. Reaction R00418. No gene is listed for this step.
Step 4: UDP-N-acetyl-D-galactosamine => UDP-N-acetyl-D-galactosaminuronic acid. UDP-N-acetyl-D-galactosamine + 2 NAD+ + H2O <=> UDP-N-acetyl-D-galactosaminuronic acid + 2 NADH + 2 H+ (R06894, EC 1.1.1.-). Catalysed by UDP-N-acetyl-D-glucosamine/UDP-N-acetyl-D-galactosamine dehydrogenase: JNX03_16375.

Further reactions
* UDP-glucose => UDP-glucuronate. UDP-glucose + H2O + 2 NAD+ <=> UDP-glucuronate + 2 NADH + 2 H+ (R00286, EC 1.1.1.22). Catalysed by UDPglucose 6-dehydrogenase: JNX03_16495.
* D-Mannose 1-phosphate <=> GDP-mannose. GTP + D-Mannose 1-phosphate <=> Diphosphate + GDP-mannose (R00885, EC 2.7.7.13). Catalysed by mannose-1-phosphate guanylyltransferase / mannose-6-phosphate isomerase: JNX03_13780.
* D-Glucose 1-phosphate <=> UDP-glucose. UTP + D-Glucose 1-phosphate <=> Diphosphate + UDP-glucose (R00289, EC 2.7.7.9). Catalysed by UTP--glucose-1-phosphate uridylyltransferase: galU (JNX03_13160).
* N-Acetyl-alpha-D-glucosamine 1-phosphate => UDP-N-acetyl-alpha-D-glucosamine. UTP + N-Acetyl-alpha-D-glucosamine 1-phosphate <=> Diphosphate + UDP-N-acetyl-alpha-D-glucosamine (R00416, EC 2.7.7.23). Catalysed by bifunctional UDP-N-acetylglucosamine pyrophosphorylase / glucosamine-1-phosphate N-acetyltransferase: glmU (JNX03_06305).

Compounds on the reference map, across all species
UDP-glucose; UDP-N-acetyl-alpha-D-glucosamine; UDP-alpha-D-galactose; D-Fructose 6-phosphate; GDP-mannose; D-Glucose 1-phosphate; CMP-N-acetylneuraminate; UDP-glucuronate; UDP-N-acetyl-D-galactosamine; N-Acetylneuraminate; D-Mannose 6-phosphate; GDP-L-fucose; CDP-glucose; UDP-D-galacturonate; D-Mannose 1-phosphate; N-Acetyl-D-mannosamine; dTDP-4-dehydro-beta-L-rhamnose; dTDP-glucose; UDP-N-acetyl-D-mannosamine; CDP-4-dehydro-6-deoxy-D-glucose; GDP-4-dehydro-6-deoxy-D-mannose; CDP-abequose; UDP-L-iduronate; GDP-6-deoxy-D-talose; GDP-6-deoxy-D-mannose; dTDP-6-deoxy-beta-L-talose; dTDP-L-rhamnose; CDP-3,6-dideoxy-D-glucose; CDP-3,6-dideoxy-D-mannose; UDP-alpha-D-galactofuranose; dTDP-4-amino-4,6-dideoxy-D-glucose; CDP-4-dehydro-3,6-dideoxy-D-glucose; dTDP-4-amino-4,6-dideoxy-D-galactose; N-Acetyl-alpha-D-glucosamine 1-phosphate; UDP-N-acetyl-2-amino-2-deoxy-D-glucuronate; UDP-2-acetamido-4-dehydro-2,6-dideoxyglucose; UDP-2-acetamido-4-amino-2,4,6-trideoxy-alpha-D-glucose; dTDP-4-acetamido-4,6-dideoxy-D-glucose; UDP-N-acetyl-D-mannosaminouronate; dTDP-D-fucose; dTDP-4-oxo-6-deoxy-D-glucose; dTDP-3-oxo-6-deoxy-D-glucose; dTDP-3-amino-3,6-dideoxy-D-glucose; UDP-N-acetyl-D-galactosaminuronic acid; CDP-4-dehydro-3,6-dideoxy-D-glucose epimer; CDP-ascarylose; UDP-2,3-diacetamido-2,3-dideoxy-alpha-D-glucuronate; UDP-2,3-diacetamido-2,3-dideoxy-alpha-D-mannuronate; UDP-2-acetamido-2,6-dideoxy-beta-L-arabino-hexos-4-ulose; dTDP-3-amino-3,6-dideoxy-alpha-D-galactopyranose; dTDP-3-dehydro-6-deoxy-alpha-D-galactopyranose; UDP-4-amino-4,6-dideoxy-N-acetyl-beta-L-altrosamine; UDP-2,4-bis(acetamido)-2,4,6-trideoxy-beta-L-altropyranose; 2,4-Bis(acetamido)-2,4,6-trideoxy-beta-L-altropyranose; Pseudaminic acid; CMP-pseudaminic acid; dTDP-3-acetamido-3,6-dideoxy-alpha-D-galactopyranose; UDP-2-acetamido-3-amino-2,3-dideoxy-alpha-D-glucuronate; UDP-2-acetamido-2-deoxy-alpha-D-ribo-hex-3-uluronate; dTDP-4-acetamido-4,6-dideoxy-alpha-D-galactose; GDP-4-dehydro-3,6-dideoxy-alpha-D-mannose; GDP-beta-L-colitose; GDP-4-amino-4,6-dideoxy-alpha-D-mannose; GDP-4-acetamido-4,6-dideoxy-alpha-D-mannose; dTDP-alpha-D-fucofuranose; UDP-2-acetamido-2,6-dideoxy-beta-L-talose; UDP-2-acetamido-2,6-dideoxy-beta-L-lyxo-4-hexulose; UDP-N-acetyl-beta-L-fucosamine; UDP-2-acetamido-2-deoxy-alpha-D-galacturonamide; UDP-2,3-dideoxy-2-acetamido-3-acetamidino-alpha-D-mannuronic acid; UDP-2-acetamido-4-(D-alanylamino)-2,4,6-trideoxy-alpha-D-glucopyranose; UDP-2-acetamido-4-(D-alanylamino)-2,4,6-trideoxy-alpha-D-mannopyranose; 2-Acetamido-4-(D-alanylamino)-2,4,6-trideoxy-D-mannopyranose; 5-N-Acetyl-7-N-(D-alanyl)-legionaminic acid; CMP-5-N-acetyl-7-N-(D-alanyl)-legionaminic acid; UDP-2,4-diacetamido-2,4,6-trideoxy-beta-L-idose; UDP-2,4-diacetamido-2,4,6-trideoxy-beta-L-gulose; 2,4-Diacetamido-2,4,6-trideoxy-beta-L-gulose; 5,7-Diacetamido-3,5,7,9-tetradeoxy-L-glycero-D-galacto-non-2-ulosonic acid; CMP-5,7-diacetamido-3,5,7,9-tetradeoxy-L-glycero-D-galacto-non-2-ulosonic acid; dTDP-3-acetamido-3,6-dideoxy-alpha-D-glucose; UDP-2-acetamido-2,6-dideoxy-beta-L-mannose; UDP-2-acetamido-2,6-dideoxy-beta-L-glucose; UDP-2-acetamido-2,6-dideoxy-alpha-D-galactose; UDP-2-acetamido-2,6-dideoxy-alpha-D-glucose; UDP-2,6-dideoxy-2-acetamidino-beta-L-galactose; UDP-4-amino-4,6-dideoxy-N-acetyl-beta-L-idosamine; GDP-N-formyl-alpha-D-perosamine; UDP-2-acetamido-4-amino-2,4,6-trideoxy-D-galactose; UDP-2-acetamido-2-deoxy-L-altruronic acid

Modules complete in this genome
* dTDP-L-Rha biosynthesis, Glc-1P => dTDP-L-Rha (M00793)

Related pathways
* Amino sugar and nucleotide sugar metabolism
